KDO(2)-lipid A biosynthesis in Cysteiniphilum litorale

Class: Glycolipid biosynthesis. Proteins placed by automatic annotation (unreviewed entries).

Other members. Genes: acpP (GCM10010995_20880, A0A8J2Z5L6)
